Target: Otx1
Organism: Rattus norvegicus (translated from human by orthology)
Identifier: A0A8I6AA41

Regulation collected from pathway and interaction resources:
- A6HC52 activates Otx1 [SPIKE; PMID 14695375]
- E2f4 regulates transcription of Otx1 [HTRIdb; PMID 17531812]
- Binding partners, no direction known: A0A0G2JXZ6 [HuRI, IntAct; PMID 27107012, 32296183]; A0A0G2K126 [HuRI, IntAct; PMID 25416956, 32296183]; A0A0G2KA07 [HuRI, IntAct; PMID 25416956, 32296183]; A0A8I5ZV65 [HuRI, IntAct; PMID 25416956, 32296183]; A0A8I6GAS1 [HPRD, HuRI, IntAct, SPIKE; PMID 16189514, 25416956, 32296183, 16713569]; A0A8J8Y3L8 [HuRI, IntAct; PMID 25416956, 32296183]; A6HIY5 [HPRD, HuRI, IntAct, SPIKE; PMID 16189514, 25416956, 32296183, 16713569]; A6HJK0 [HINT, HuRI, IntAct; PMID 25910212, 25416956, 31515488, 32296183]; A6JD10 [HPRD, HuRI, IntAct, SPIKE; PMID 16189514, 32296183]; A6JK76 [HuRI, IntAct; PMID 25416956, 32296183]; Comp [HuRI, IntAct; PMID 25416956, 31515488, 32296183]; D3ZNY7 [HuRI, IntAct; PMID 25416956, 32296183]; ENSRNOG00000068861 [HPRD, HuRI, IntAct, SPIKE; PMID 16189514, 25416956, 32296183, 16713569]; Eif4b [HuRI, IntAct; PMID 27107012, 32296183]; Krt87 [HuRI, IntAct; PMID 25416956, 32296183]; Krtap1-1 [HuRI, IntAct; PMID 27107012, 32296183]; Krtap1-3 [HuRI, IntAct; PMID 27107012, 32296183]; Krtap1-5 [HuRI, IntAct; PMID 27107012, 32296183]; Krtap10-1 [HuRI, IntAct; PMID 25416956, 32296183]; Krtap10-10l2 [HuRI, IntAct; PMID 25416956, 32296183]; Krtap10-1l1 [HuRI, IntAct; PMID 25416956, 32296183]; Krtap10-8l1 [HuRI, IntAct; PMID 25416956, 32296183]; Krtap10-9 [HuRI, IntAct; PMID 25416956, 32296183]; Krtap3-2 [HuRI, IntAct; PMID 25416956, 31515488, 32296183]; Mdfi [HPRD, HuRI, IntAct, SPIKE; PMID 16189514, 19447967, 27107012, 30886144, 32296183, 16713569]; Rbpms [HPRD, IntAct, SPIKE; PMID 16189514, 25416956, 16713569]; Rgs20 [HuRI, IntAct; PMID 21516116, 25416956, 31515488]; Vwc2l [HuRI, IntAct; PMID 27107012, 32296183]